D-alanine biosynthesis in Vagococcus hydrophili

Class: Amino-acid biosynthesis. Proteins placed by automatic annotation (unreviewed entries).

Sub-pathway: D-alanine from L-alanine
Step 1 of 1: alanine racemase (EC 5.1.1.1). Genes: G7082_13305 (A0A6G8AWS9)
  L-alanine = D-alanine [RHEA:20249]
